protein S-nitrosylation and denitrosylation in Undaria pinnatifida
Subsystem of 16bestgem Undaria pinnatifida, a genome-scale metabolic model of Undaria pinnatifida. It holds 3 reactions and 2 genes.

1. RXN-17887
   a [protein] 3-nitrosothio-L-alanine + glutathione <-> a [protein]-L-cysteine + S-nitrosoglutathione  (cytosol)

2. RXN-17884
   S-nitrosoglutathione + NADH + H+ -> S-(hydroxysulfenamide)glutathione + NAD+  (cytosol)
   Genes: (UNPIN0250CG0020) or (UNPIN0280CG0070)

3. RXN-17886
   S-(hydroxysulfenamide)glutathione + glutathione -> glutathione disulfide + hydroxylamine  (cytosol)

Genes: UNPIN0250CG0020, UNPIN0280CG0070